Organism: Ochrobactrum quorumnocens. Proteins placed by automatic annotation (unreviewed entries).

Member: carnitine 3-dehydrogenase (EC 1.1.1.108). Genes: F3W84_13650 (A0A5N1JU54)
  carnitine + NAD(+) = 3-dehydrocarnitine + NADH + H(+) [RHEA:19265]

Pathway: carnitine metabolism (amine and polyamine metabolism) in Ochrobactrum quorumnocens.
